Organism: Citrus clementina
Source: MapMan bin assignment (PLAZA 5.0)

MICOS complex (3):
- LOC18037262 (caldesmon)
- LOC18040568 (MICOS complex subunit Mic10)
- LOC18051125 (protein DGS1, mitochondrial)

MapMan bin: Lipid metabolism > glycerolipid biosynthesis > phosphatidylethanolamine > mitochondrial phosphatidylserine decarboxylation pathway > membrane juxtaposition-dependent route
Identifier: 5.2.4.3.2
Parent bin: Lipid metabolism > glycerolipid biosynthesis > phosphatidylethanolamine > mitochondrial phosphatidylserine decarboxylation pathway
Child terms with annotated genes: Lipid metabolism > glycerolipid biosynthesis > phosphatidylethanolamine > mitochondrial phosphatidylserine decarboxylation pathway > membrane juxtaposition-dependent route > MICOS complex (3)
